Clusters of the STRING functional association network
Organism: Bacillus cytotoxicus NVH 391-98

Mixed, incl. Ferric iron binding, and MarR-type HTH domain: ABS21438.1, ABS21439.1, ABS23822.1, ABS23823.1, ABS23824.1, ABS23825.1
Mixed, incl. Transcription regulator HTH, LysR, and Cell death: ABS20642.1, ABS20643.1, ABS20653.1, ABS20754.1, ABS21235.1, ABS21435.1, ABS21733.1, ABS21734.1, ABS21735.1, ABS21756.1, ABS21864.1, ABS21865.1, ABS22049.1, ABS22050.1, ABS22051.1, ABS22052.1, ABS22053.1, ABS22109.1, ABS22110.1, ABS22402.1, ABS22407.1, ABS22452.1, ABS22453.1, ABS22454.1, ABS22543.1, ABS22544.1, ABS22564.1, ABS22565.1, ABS22566.1, cidA, ABS22568.1, ABS22605.1, ABS22606.1, ABS22607.1, ABS22608.1, ABS22615.1, ABS22616.1, ABS22918.1, ABS23339.1, ABS23539.1, ABS23540.1, ABS23588.1, ABS23589.1, ABS23590.1, ABS23849.1, ABS23850.1, psiE, ABS23873.1, ABS23874.1, ABS23910.1, ABS23911.1, ABS23912.1, ABS23913.1, lrgB, ABS24141.1, ABS24142.1, ABS24143.1
Mixed, incl. Cell death, and Transcription regulator HTH, LysR: ABS20642.1, ABS20643.1, ABS20653.1, ABS20754.1, ABS21235.1, ABS21435.1, ABS21756.1, ABS21864.1, ABS21865.1, ABS22049.1, ABS22050.1, ABS22051.1, ABS22052.1, ABS22053.1, ABS22109.1, ABS22110.1, ABS22402.1, ABS22407.1, ABS22452.1, ABS22453.1, ABS22454.1, ABS22543.1, ABS22544.1, ABS22566.1, cidA, ABS22568.1, ABS22605.1, ABS22606.1, ABS22607.1, ABS22608.1, ABS22615.1, ABS22616.1, ABS22918.1, ABS23339.1, ABS23539.1, ABS23540.1, ABS23588.1, ABS23589.1, ABS23590.1, ABS23849.1, ABS23850.1, psiE, ABS23873.1, ABS23874.1, lrgB, ABS24141.1, ABS24142.1, ABS24143.1
Mixed, incl. Cell death, and Transcription regulator HTH, LysR: ABS20642.1, ABS20643.1, ABS20653.1, ABS20754.1, ABS22049.1, ABS22050.1, ABS22051.1, ABS22052.1, ABS22053.1, ABS22109.1, ABS22110.1, ABS22402.1, ABS22407.1, ABS22452.1, ABS22453.1, ABS22454.1, ABS22566.1, cidA, ABS22568.1, ABS22615.1, ABS22616.1, ABS22918.1, ABS23539.1, ABS23540.1, ABS23849.1, ABS23850.1, psiE, ABS23873.1, ABS23874.1, lrgB, ABS24141.1, ABS24142.1, ABS24143.1
Mixed, incl. Transcription regulator HTH, LysR, and EamA-like transporter family: ABS20642.1, ABS20643.1, ABS20653.1, ABS20754.1, ABS22049.1, ABS22050.1, ABS22051.1, ABS22052.1, ABS22053.1, ABS22109.1, ABS22110.1, ABS22402.1, ABS22407.1, ABS22452.1, ABS22453.1, ABS22454.1, ABS22566.1, ABS22615.1, ABS22918.1, ABS23539.1, ABS23540.1, ABS23849.1, ABS23850.1, psiE
Mixed, incl. Transcription regulator HTH, LysR, and AhpD-like: ABS20653.1, ABS22049.1, ABS22050.1, ABS22051.1, ABS22052.1, ABS22053.1, ABS22452.1, ABS22453.1, ABS22454.1, ABS22615.1
Mixed, incl. Cell aggregation, and DJ-1/PfpI: ABS20653.1, ABS22452.1, ABS22453.1, ABS22454.1, ABS22615.1
Mixed, incl. AhpD-like, and Tautomerase/MIF superfamily: ABS22049.1, ABS22050.1, ABS22051.1, ABS22052.1, ABS22053.1
LysR substrate binding domain, and Uncharacterised MFS-type transporter YbfB: ABS20642.1, ABS20643.1, ABS20754.1, ABS22566.1, ABS22918.1, ABS23539.1, ABS23540.1
DNA topoisomerase, type IIA-like domain superfamily, and AAA domain: ABS20379.1, recF, gyrB, gyrA, parC, parE
Cell death, and GAF domain: cidA, ABS22568.1, ABS23873.1, ABS23874.1, lrgB, ABS24141.1, ABS24142.1, ABS24143.1
Mixed, incl. Multi antimicrobial extrusion protein, and DNA binding HTH domain, AraC-type: ABS21235.1, ABS21435.1, ABS21756.1, ABS21864.1, ABS21865.1, ABS22543.1, ABS22544.1, ABS23339.1, ABS23588.1, ABS23589.1, ABS23590.1
Mixed, incl. Valine transport, and DinB/YfiT-like putative metalloenzymes: ABS21756.1, ABS21864.1, ABS21865.1, ABS23588.1, ABS23589.1, ABS23590.1
Multi antimicrobial extrusion protein, and DNA binding HTH domain, AraC-type: ABS21235.1, ABS21435.1, ABS22543.1, ABS22544.1, ABS23339.1
Mixed, incl. Na+/H+ antiporter NhaC, and Amidohydrolase: ABS21733.1, ABS21734.1, ABS21735.1, ABS22564.1, ABS22565.1
Mostly uncharacterized, incl. EamA domain, and Response to amino acid: ABS20538.1, ABS20539.1, ABS20560.1, ABS20561.1, ABS20562.1, ABS20629.1, ABS20841.1, ABS21025.1, ABS21026.1, ABS21409.1, ABS21410.1, ABS21411.1, ABS21412.1, ABS21606.1, ABS21607.1, ABS21608.1, ABS21609.1, ABS21610.1, ABS21611.1, ABS21612.1, ABS21613.1, ABS21614.1, ABS21615.1, ABS21641.1, ABS21660.1, ABS21709.1, ABS21710.1, ABS21711.1, ABS21712.1, ABS21713.1, ABS21714.1, ABS21715.1, ABS21716.1, ABS21725.1, ABS21726.1, ABS21767.1, ABS21773.1, ABS21774.1, ABS21775.1, ABS21776.1, ABS21779.1, ABS22033.1, ABS22158.1, ABS22159.1, ABS22232.1, ABS22314.1, ABS22315.1, ABS22462.1, ABS23652.1, ABS23863.1
Mostly uncharacterized, incl. Immunoglobulin-like fold, and DNA-binding HTH domain, TetR-type: ABS20538.1, ABS20539.1, ABS20560.1, ABS20561.1, ABS20562.1, ABS20841.1, ABS21606.1, ABS21607.1, ABS21608.1, ABS21609.1, ABS21610.1, ABS21611.1, ABS21612.1, ABS21613.1, ABS21614.1, ABS21615.1, ABS21660.1, ABS21725.1, ABS21726.1, ABS21773.1, ABS21774.1, ABS21775.1, ABS21776.1, ABS21779.1, ABS22462.1, ABS23863.1
Mixed, incl. Immunoglobulin-like fold, and Portal protein: ABS20841.1, ABS21606.1, ABS21607.1, ABS21608.1, ABS21609.1, ABS21610.1, ABS21611.1, ABS21612.1, ABS21613.1, ABS21614.1, ABS21615.1, ABS21725.1, ABS21726.1, ABS22462.1
Mixed, incl. Portal protein, and MarR-type HTH domain: ABS21607.1, ABS21613.1, ABS21615.1, ABS21725.1, ABS21726.1
Uncharacterized: ABS21609.1, ABS21610.1, ABS21611.1, ABS21612.1, ABS21614.1
Mixed, incl. dUMP metabolic process, and Domain of unknown function DUF1648: ABS20538.1, ABS20539.1, ABS21660.1, ABS21779.1, ABS23863.1
Mixed, incl. 5-3 exonuclease, and Zinc finger, FPG/IleRS-type: acpS, coaE, ABS23489.1, mutM, polA
Mixed, incl. EamA domain, and Response to amino acid: ABS20629.1, ABS21025.1, ABS21026.1, ABS21641.1, ABS21709.1, ABS21710.1, ABS21711.1, ABS21712.1, ABS21713.1, ABS21714.1, ABS21715.1, ABS21716.1, ABS21767.1, ABS22033.1, ABS22158.1, ABS22159.1, ABS22232.1, ABS22314.1, ABS22315.1, ABS23652.1
Mixed, incl. EamA domain, and Response to amino acid: ABS20629.1, ABS21025.1, ABS21026.1, ABS21641.1, ABS21767.1, ABS22033.1, ABS22158.1, ABS22159.1, ABS22232.1, ABS22314.1, ABS22315.1, ABS23652.1
EamA domain, and LysE type translocator: ABS20629.1, ABS21641.1, ABS21767.1, ABS22033.1, ABS23652.1
Mixed, incl. DNA-binding HTH domain, TetR-type, conserved site, and Amino acid transport: ABS21712.1, ABS21713.1, ABS21714.1, ABS21715.1, ABS21716.1
Mixed, incl. GNAT domain, and Vicinal oxygen chelate (VOC) domain: ABS20535.1, ABS20597.1, ABS20842.1, ABS20843.1, ABS20854.1, ABS21016.1, ABS21163.1, ABS21164.1, ABS21165.1, ABS21360.1, ABS21818.1, ABS21836.1, ABS21844.1, fosB, ABS21866.1, ABS21868.1, ABS21869.1, ABS21870.1, ABS21871.1, ABS21872.1, ABS21875.1, ABS21878.1, ABS21879.1, ABS21882.1, ABS21942.1, ABS21943.1, ABS21944.1, ABS21945.1, ABS21946.1, ABS22156.1, ABS22157.1, ABS22277.1, ABS22278.1, ABS22279.1, ABS22280.1, ABS22288.1, ABS22289.1, ABS22303.1, ABS22304.1, ABS22391.1, ABS22392.1, ABS22394.1, ABS22413.1, ABS22456.1, ABS22552.1, ABS23025.1, ABS23030.1, ABS23031.1, ABS23037.1, ABS23075.1, ABS23149.1, ABS23150.1, ABS23151.1, ABS23305.1, ABS23306.1, ABS23563.1, ABS23647.1, ABS23744.1, ABS23813.1
Mixed, incl. GNAT domain, and Protein of unknown function DUF4870: ABS20535.1, ABS20597.1, ABS20842.1, ABS20843.1, ABS20854.1, ABS21016.1, ABS21163.1, ABS21164.1, ABS21165.1, ABS21360.1, ABS21818.1, ABS21836.1, ABS21844.1, fosB, ABS21866.1, ABS21868.1, ABS21869.1, ABS21870.1, ABS21871.1, ABS21872.1, ABS21875.1, ABS21882.1, ABS22277.1, ABS22278.1, ABS22279.1, ABS22280.1, ABS22303.1, ABS22304.1, ABS22391.1, ABS22392.1, ABS22394.1, ABS22413.1, ABS22456.1, ABS22552.1, ABS23025.1, ABS23030.1, ABS23031.1, ABS23037.1, ABS23075.1, ABS23149.1, ABS23150.1, ABS23151.1, ABS23305.1, ABS23306.1, ABS23563.1, ABS23647.1, ABS23744.1, ABS23813.1
Mixed, incl. Protein acylation, and GNAT domain: ABS20535.1, ABS20597.1, ABS20842.1, ABS20843.1, ABS20854.1, ABS21016.1, ABS21163.1, ABS21164.1, ABS21165.1, ABS21360.1, ABS21818.1, ABS21836.1, ABS21844.1, fosB, ABS21866.1, ABS21868.1, ABS21869.1, ABS21870.1, ABS21871.1, ABS21872.1, ABS21875.1, ABS21882.1, ABS22277.1, ABS22278.1, ABS22279.1, ABS22280.1, ABS22303.1, ABS22304.1, ABS22394.1, ABS22456.1, ABS22552.1, ABS23025.1, ABS23030.1, ABS23031.1, ABS23075.1, ABS23305.1, ABS23306.1, ABS23563.1, ABS23647.1, ABS23744.1, ABS23813.1
Mixed, incl. Protein acylation, and Acetyltransferase (GNAT) domain: ABS20535.1, ABS20597.1, ABS20854.1, ABS21163.1, ABS21164.1, ABS21165.1, ABS21360.1, ABS21836.1, ABS21875.1, ABS21882.1, ABS22277.1, ABS22278.1, ABS22279.1, ABS22280.1, ABS22303.1, ABS22304.1, ABS22394.1, ABS22456.1, ABS22552.1, ABS23025.1, ABS23030.1, ABS23031.1, ABS23075.1, ABS23305.1, ABS23306.1, ABS23563.1, ABS23647.1
Peptidyl-serine acetylation: ABS21836.1, ABS21882.1, ABS22303.1, ABS22304.1, ABS22456.1, ABS23025.1, ABS23075.1, ABS23305.1, ABS23306.1, ABS23563.1, ABS23647.1
Peptidyl-serine acetylation: ABS21836.1, ABS21882.1, ABS22456.1, ABS23075.1, ABS23563.1, ABS23647.1
tRNA threonylcarbamoyladenosine modification, and Bacterial nucleoid: ABS20394.1, recR, ABS20396.1, ABS20609.1, ABS20610.1, ABS20611.1, tsaD
Mixed, incl. Acetyltransferase (GNAT) domain, and Acetyltransferase (GNAT) domain: ABS20535.1, ABS20597.1, ABS20854.1, ABS21163.1, ABS21164.1, ABS21165.1, ABS22277.1, ABS22278.1, ABS22279.1, ABS22280.1, ABS22394.1, ABS22552.1
Mixed, incl. L-methylmalonyl-CoA metabolic process, and Sugar transporter, conserved site: ABS20535.1, ABS20597.1, ABS20854.1, ABS22394.1, ABS22552.1
Mixed, incl. Protein of unknown function DUF4870, and Band 7 domain: ABS20842.1, ABS20843.1, ABS21016.1, ABS21818.1, ABS21844.1, fosB, ABS21866.1, ABS21868.1, ABS21869.1, ABS21870.1, ABS21871.1, ABS21872.1, ABS23744.1, ABS23813.1
Mixed, incl. Protein of unknown function DUF4870, and Band 7 domain: ABS20842.1, ABS20843.1, ABS21016.1, ABS21818.1, ABS21844.1, fosB
Mixed, incl. Peptidase M15B, and Band 7 domain: ABS21868.1, ABS21869.1, ABS21870.1, ABS21871.1, ABS21872.1
Acetyltransferase (GNAT) domain, and Transmembrane secretion effector: ABS22391.1, ABS22392.1, ABS22413.1, ABS23037.1, ABS23151.1
Mixed, incl. Bacterial ABC transporter EcsB, and Negative regulation of sporulation: ABS21878.1, ABS21879.1, ABS21942.1, ABS21943.1, ABS21944.1, ABS21945.1, ABS21946.1
